MapMan bin: Cell cycle organisation > DNA replication > initiation > GINS DNA replication fork maintenance complex > component PSF3
Species: Prasinoderma coloniale
Database: MapMan bin assignment (PLAZA 5.0)
Identifier: 13.2.2.5.3
Parent bin: Cell cycle organisation > DNA replication > initiation > GINS DNA replication fork maintenance complex

Genes assigned to this bin (1):
- PRCOL_00002083
